L-homocysteine biosynthesis in Ottowia oryzae

Class: Amino-acid biosynthesis. Proteins placed by automatic annotation (unreviewed entries).

Sub-pathway: L-homocysteine from S-adenosyl-L-homocysteine
Step 1 of 1: adenosylhomocysteinase (EC 3.13.2.1). Genes: ahcY (C6570_00475, A0A2S0MAI1)
  S-adenosyl-L-homocysteine + H2O = L-homocysteine + adenosine [RHEA:21708]
